Organism: Pseudomonas deceptionensis. Proteins placed by automatic annotation (unreviewed entries).

Sub-pathway: N(2)-acetyl-L-ornithine from L-glutamate
Step 1 of 4: amino-acid N-acetyltransferase (EC 2.3.1.1). Genes: argA (SAMN04489800_0566, A0A0J6J743)
  L-glutamate + acetyl-CoA = N-acetyl-L-glutamate + CoA + H(+) [RHEA:24292]
Step 1 of 4: amino-acid N-acetyltransferase (EC 2.3.1.1); glutamate N-acetyltransferase (EC 2.3.1.35). Genes: argJ (SAMN04489800_4307, A0A0J6J7Z6)
  L-glutamate + acetyl-CoA = N-acetyl-L-glutamate + CoA + H(+) [RHEA:24292]
  N(2)-acetyl-L-ornithine + L-glutamate = N-acetyl-L-glutamate + L-ornithine [RHEA:15349]
Step 2 of 4: acetylglutamate kinase (EC 2.7.2.8). Genes: argB (SAMN04489800_0976, A0A0J6J4U5)
  N-acetyl-L-glutamate + ATP = N-acetyl-L-glutamyl 5-phosphate + ADP [RHEA:14629]
Step 3 of 4: N-acetyl-gamma-glutamyl-phosphate reductase (EC 1.2.1.38). Genes: argC (SAMN04489800_1297, A0A0J6GA99)
  N-acetyl-L-glutamate 5-semialdehyde + phosphate + NADP(+) = N-acetyl-L-glutamyl 5-phosphate + NADPH + H(+) [RHEA:21588]
Step 4 of 4: acetylornithine transaminase (EC 2.6.1.11). Genes: argD (SAMN04489800_4394, A0A0J6J873)
  N(2)-acetyl-L-ornithine + 2-oxoglutarate = N-acetyl-L-glutamate 5-semialdehyde + L-glutamate [RHEA:18049]

Sub-pathway: carbamoyl phosphate from bicarbonate
Step 1 of 1: carbamoyl-phosphate synthase (glutamine-hydrolyzing) (EC 6.3.5.5). Genes: carA (SAMN04489800_0129, A0A0J6FYB8)
  hydrogencarbonate + L-glutamine + 2 ATP + H2O = carbamoyl phosphate + L-glutamate + 2 ADP + phosphate + 2 H(+) [RHEA:18633]
  L-glutamine + H2O = L-glutamate + NH4(+) [RHEA:15889]
Step 1 of 1: carbamoyl-phosphate synthase (glutamine-hydrolyzing) (EC 6.3.5.5); carbamoyl-phosphate synthase (ammonia) (EC 6.3.4.16). Genes: carB (SAMN04489800_0128, A0A0J6J248)
  hydrogencarbonate + L-glutamine + 2 ATP + H2O = carbamoyl phosphate + L-glutamate + 2 ADP + phosphate + 2 H(+) [RHEA:18633]
  hydrogencarbonate + NH4(+) + 2 ATP = carbamoyl phosphate + 2 ADP + phosphate + 2 H(+) [RHEA:18029]

Sub-pathway: L-arginine from L-ornithine and carbamoyl phosphate
Step 2 of 3: argininosuccinate synthase (EC 6.3.4.5). Genes: argG (SAMN04489800_1844, A0A0J6JCU1)
  L-citrulline + L-aspartate + ATP = 2-(N(omega)-L-arginino)succinate + AMP + diphosphate + H(+) [RHEA:10932]
Step 3 of 3: argininosuccinate lyase (EC 4.3.2.1). Genes: argH (SAMN04489800_0702, A0A0J6GCY7)
  2-(N(omega)-L-arginino)succinate = fumarate + L-arginine [RHEA:24020]

Pathway: L-arginine biosynthesis (amino-acid biosynthesis) in Pseudomonas deceptionensis.
